Glycine, serine and threonine metabolism in Plasmodium cynomolgi strain B
Subsystem of Path2Models BMID000000142117, a genome-scale metabolic model of Plasmodium cynomolgi strain B. It holds 5 reactions and 5 genes.
The model assigns no subsystems; reactions are grouped by the KEGG pathway of their KEGG reaction, so a group may be only a fragment of its pathway. Arrows are two-way because the pipeline did not curate directions.

reaction | equation | compartment | EC | gene rule | PMID
MNXR2572_i: dihydrolipoylprotein:NAD+ oxidoreductase | H(+) + NADH(2-) + lipoylprotein <-> dihydrolipoylprotein + NAD(+) | intracellular | 1.8.1.4 | PCYB_052600 or PCYB_145780 | -
MNXR55550_i: S-aminomethyldihydrolipoylprotein:(6S)-tetrahydrofolate aminomethyltransferase (ammonia-forming) | NH4(+) + dihydrolipoylprotein + (6R)-5,10-methylenetetrahydrofolate <-> (6S)-5,6,7,8-tetrahydrofolate + S(8)-aminomethyldihydrolipoylprotein | intracellular | 2.1.2.10 | PCYB_111510 or PCYB_146130 | -
MNXR2619_i: 5,10-Methylenetetrahydrofolate:glycine hydroxymethyltransferase | (6R)-5,10-methylenetetrahydrofolate + H2O + glycine <-> L-serine + (6S)-5,6,7,8-tetrahydrofolate | intracellular | 2.1.2.1 | PCYB_146130 or PCYB_111510 | -
MNXR5465_i: L-Serine:glyoxylate aminotransferase | L-serine + glyoxylate <-> glycine + 3-hydroxypyruvate | intracellular | 2.6.1.45 | PCYB_146130 | -
MNXR628_i: succinyl-CoA:glycine C-succinyltransferase (decarboxylating) | H(+) + glycine + succinyl-CoA(5-) <-> CoA + CO(2) + 5-aminolevulinate | intracellular | 2.3.1.37 | PCYB_147050 | -